Epstein-Barr virus infection - Orcinus orca (killer whale)
KEGG pathway oor05169
Organism: Orcinus orca (killer whale) (Eukaryotes > Animals > Mammals > Artiodactyla)
Projected from a reference pathway through KEGG orthologs, so not all of it need apply to this organism.
Class: Human Diseases > Infectious disease: viral

Epstein-Barr virus (EBV) is a gamma-herpes virus that widely infects human populations predominantly at an early age but remains mostly asymptomatic. EBV has been linked to a wide spectrum of human malignancies, including nasopharyngeal carcinoma and other hematologic cancers, like Hodgkin's lymphoma, Burkitt's lymphoma (BL), B-cell immunoblastic lymphoma in HIV patients, and posttransplant-associated lymphoproliferative diseases.  EBV has the unique ability to establish life-long latent infection in primary human B lymphocytes. During latent infection, EBV expresses a small subset of genes, including 6 nuclear antigens (EBNA-1, -2, -3A, -3B, -3C, and -LP), 3 latent membrane proteins (LMP-1, -2A, and -2B), 2 small noncoding RNAs (EBER-1 and 2). On the basis of these latent gene expression, three different latency patterns associated with the types of cancers are recognized.

Interactions and regulation (reference wiring, genes placed by orthology):
* TLR2 activates MYD88.
* MYD88 activates IRAK4/IRAK1.
* IRAK4/IRAK1 activates TAB1/TAB2.
* NFKB1/RELA dissociates from NFKBIB/NFKBIA/NFKBIE.
* NFKB1/RELA induces expression of TNF and IL6.
* FAS activates FADD.
* FADD activates CASP8.
* CASP8 activates CASP3 and BID.
* BID activates BAX/BAK1.
* BAX/BAK1 indirectly activates 101272869 [CYC] group (101272869 [CYC], 101275631 [CYC], 101283052 [CYC], 105747703 [CYC], 105747906 [CYC], 117203203 [CYC]).
* 101272869 [CYC] group activates APAF1.
* APAF1 activates CASP9.
* CASP9 activates CASP3.
* EIF2AK2 activates FADD.
* RIGI activates MAVS.
* MAVS activates the complex of TRAF6 + MAP3K7 + TAB1/TAB2 and TRAF3.
* The complex of TRAF6 + MAP3K7 + TAB1/TAB2 activates CHUK/IKBKB/IKBKG by phosphorylation.
* CHUK/IKBKB/IKBKG phosphorylates NFKBIB/NFKBIA/NFKBIE.
* TRAF3 activates the complex of TBK1 + IKBKE.
* The complex of TBK1 + IKBKE activates IRF7 and IRF3 by phosphorylation.
* IRF3 induces expression of 101274041 [IFNA] group (101274041 [IFNA], 101275016 [IFNA], 101275275 [IFNA], 101287367 [IFNA], 125964698 [IFNA], 125964699 [IFNA], 125964701 [IFNA], 125964702 [IFNA], 125964703 [IFNA]) and IFNB1.
* IRF7 induces expression of 101274041 [IFNA] group and IFNB1.
* IFNB1 group (IFNB1, 101274041 [IFNA], 101275016 [IFNA], 101275275 [IFNA], 101287367 [IFNA], 125964698 [IFNA], 125964699 [IFNA], 125964701 [IFNA], 125964702 [IFNA], 125964703 [IFNA]) activates IFNAR1/IFNAR2.
* IFNAR1/IFNAR2 activates JAK1 and TYK2.
* JAK1 activates the complex of STAT1 + STAT2 + IRF9.
* The complex of STAT1 + STAT2 + IRF9 induces expression of EIF2AK2, OAS2/101289192 [OAS], IRF7, CXCL10 and ISG15.
* TYK2 activates the complex of STAT1 + STAT2 + IRF9.
* The complex of TAP1/TAP2 + TAPBP binds the complex of PDIA3 + CALR.
* The complex of PDIA3 + CALR binds 101271749 [MHC1] group (101271749 [MHC1], 101276578 [MHC1], 105748394 [MHC1], 125965560 [MHC1]).
* 101271749 [MHC1] group binds B2M/101275177 [B2M]/125963661 [B2M].
* The complex of SIN3A + SAP30/SAP30L + CIRSR/117198211 [CIR] + NCOR2 + HDAC1/HDAC2/101286776 [HDAC1_2] inhibits RBPJL/101273691 [RBPSUH].
* RBPJL/101273691 [RBPSUH] induces expression of CR2, HES1, RUNX3 and MYC.
* USP7 activates TP53.
* TP53 induces expression of CDKN1A, GADD45G/GADD45A/GADD45B, BAX, BAK1, DDB2 and POLK.
* TRAF3/TRAF5 indirectly activates PIK3CA group (PIK3CA, PIK3CD, PIK3CB, PIK3R3, PIK3R2, PIK3R1) and MAP3K14.
* MAP3K14 activates CHUK by phosphorylation.
* CHUK activates RELB/NFKB2 by phosphorylation.
* RELB/NFKB2 induces expression of ENTPD1/ENTPD3, CD40, CD44, ITGAL, CD58, ICAM1, VIM, TNFAIP3 and BCL2.
* PIK3CA group activates Phosphatidylinositol-3,4,5-trisphosphate.
* Phosphatidylinositol-3,4,5-trisphosphate activates AKT2/AKT1/AKT3.
* NFKB1/RELA induces expression of ENTPD1/ENTPD3, CD40, CD44, ITGAL, CD58, ICAM1, VIM, TNFAIP3 and BCL2.
* MDM2 inhibits TP53 by ubiquitination.
* TRADD indirectly activates MAP3K14.
* TRADD activates the complex of TRAF6 + TAB1/TAB2 + MAP3K7 and the complex of TRAF2 + RIPK1.
* The complex of TRAF2 + RIPK1 activates MAP2K3/MAP2K6.
* MAP2K3/MAP2K6 activates MAPK13 group (MAPK13, MAPK14, 101287579 [P38], 101287833 [P38]) by phosphorylation.
* MAPK13 group activates JUN by phosphorylation.
* JUN induces expression of ENTPD1/ENTPD3, CD40, CD44, ITGAL, CD58, ICAM1, VIM, TNFAIP3 and BCL2.
* MAP3K7 activates CHUK/IKBKB/IKBKG and MAP2K4/MAP2K7 by phosphorylation.
* MAP2K4/MAP2K7 activates MAPK10/MAPK8/MAPK9 by phosphorylation.
* MAPK10/MAPK8/MAPK9 activates JUN by phosphorylation.
* NEDD4 inhibits LYN and SYK by ubiquitination.
* SYK activates PIK3CA group.
* PIK3CA group activates RAC1.
* LYN activates PIK3CA group.
* JAK3 activates the complex of STAT1 + STAT3.
* SKP2 inhibits CDKN1B by ubiquitination.
* CDKN1B inhibits the complex of CDK4/CDK6 + CCND1/CCND2/CCND3 and the complex of CDK2 + CCNA2 group (CCNA2, CCNA1, CCNE1, CCNE2).
* The complex of CDK2 + CCNA2 group phosphorylates RB1.
* RB1 dissociates from E2F1/E2F2/E2F3.
* The complex of CDK4/CDK6 + CCND1/CCND2/CCND3 phosphorylates RB1.
* CDKN1A inhibits the complex of CDK4/CDK6 + CCND1/CCND2/CCND3 and the complex of CDK2 + CCNA2 group.
* SKP2 activates RB1 by ubiquitination.
* LYN activates the complex of BTK + BLNK.
* LYN indirectly activates LYN.
* The complex of BTK + BLNK activates PLCG2.
* PLCG2 activates D-myo-Inositol 1,4,5-trisphosphate.
* SYK activates the complex of BTK + BLNK.
* SYK indirectly activates SYK.

Genes:
* PIK3CA (101278075): phosphatidylinositol 4,5-bisphosphate 3-kinase catalytic subunit alpha isoform [K00922; EC 2.7.1.153]
* PIK3CD (101278974): phosphatidylinositol 4,5-bisphosphate 3-kinase catalytic subunit delta isoform isoform X2 [K00922; EC 2.7.1.153]
* PIK3CB (101283011): phosphatidylinositol 4,5-bisphosphate 3-kinase catalytic subunit beta isoform isoform X1 [K00922; EC 2.7.1.153]
* ENTPD1 (101284487): ectonucleoside triphosphate diphosphohydrolase 1 isoform X2 [K01510; EC 3.6.1.5]
* ENTPD3 (101288931): ectonucleoside triphosphate diphosphohydrolase 3 isoform X1 [K01510; EC 3.6.1.5]
* APAF1 (101280303): apoptotic protease-activating factor 1 isoform X4 [K02084]
* CDK4 (101283760): cyclin-dependent kinase 4 isoform X1 [K02089; EC 2.7.11.22]
* CDK6 (101271733): cyclin-dependent kinase 6 [K02091; EC 2.7.11.22]
* BAX (101285349): apoptosis regulator BAX isoform X1 [K02159]
* BCL2 (101276750): apoptosis regulator Bcl-2 [K02161]
* CASP3 (101289847): caspase-3 isoform X2 [K02187; EC 3.4.22.56]
* CDK2 (101289729): cyclin-dependent kinase 2 isoform X2 [K02206; EC 2.7.11.22]
* FADD (101272962): FAS-associated death domain protein isoform X1 [K02373]
* NFKB1 (101279857): nuclear factor NF-kappa-B p105 subunit isoform X1 [K02580]
* NFKBIB (101279981): NF-kappa-B inhibitor beta [K02581]
* PIK3R3 (101277568): phosphatidylinositol 3-kinase regulatory subunit gamma isoform X1 [K02649]
* PIK3R2 (101281352): phosphatidylinositol 3-kinase regulatory subunit beta isoform X2 [K02649]
* PIK3R1 (101285437): phosphatidylinositol 3-kinase regulatory subunit alpha isoform X1 [K02649]
* RIPK1 (101289751): receptor-interacting serine/threonine-protein kinase 1 isoform X2 [K02861; EC 2.7.11.1]
* PSMD2 (101273655): 26S proteasome non-ATPase regulatory subunit 2 [K03028]
* PSMD4 (101277171): 26S proteasome non-ATPase regulatory subunit 4 isoform X2 [K03029]
* PSMD14 (101275060): 26S proteasome non-ATPase regulatory subunit 14 isoform X1 [K03030]
* PSMD8 (101276816): 26S proteasome non-ATPase regulatory subunit 8 [K03031]
* PSMD1 (101285485): 26S proteasome non-ATPase regulatory subunit 1 isoform X1 [K03032]
* PSMD3 (101286324): 26S proteasome non-ATPase regulatory subunit 3 isoform X2 [K03033]
* PSMD12 (101284178): 26S proteasome non-ATPase regulatory subunit 12 [K03035]
* PSMD11 (101288044): 26S proteasome non-ATPase regulatory subunit 11 [K03036]
* PSMD6 (101272672): 26S proteasome non-ATPase regulatory subunit 6 isoform X1 [K03037]
* PSMD7 (101271432): 26S proteasome non-ATPase regulatory subunit 7 [K03038]
* PSMD13 (101288168): 26S proteasome non-ATPase regulatory subunit 13 [K03039]
* PSMC2 (101287767): 26S proteasome regulatory subunit 7 [K03061]
* 101290377: 26S proteasome regulatory subunit 7-like [K03061]
* PSMC1 (101285119): 26S proteasome regulatory subunit 4 [K03062]
* PSMC4 (101273535): 26S proteasome regulatory subunit 6B isoform X2 [K03063]
* PSMC6 (101281278): 26S proteasome regulatory subunit 10B isoform X1 [K03064]
* PSMC3 (101274076): 26S proteasome regulatory subunit 6A isoform X1 [K03065]
* PSMC5 (101290309): 26S proteasome regulatory subunit 8 isoform X1 [K03066]
* TNF (101269870): tumor necrosis factor [K03156]
* CD40 (101278975): tumor necrosis factor receptor superfamily member 5 isoform X2 [K03160]
* TRADD (101271709): tumor necrosis factor receptor type 1-associated DEATH domain protein [K03171]
* TRAF2 (101281303): TNF receptor-associated factor 2 [K03173; EC 2.3.2.27]
* TRAF3 (101288184): TNF receptor-associated factor 3 isoform X1 [K03174]
* TRAF6 (101277553): TNF receptor-associated factor 6 isoform X1 [K03175; EC 2.3.2.27]
* POLK (101276684): DNA polymerase kappa [K03511; EC 2.7.7.7]
* SKP2 (101274005): S-phase kinase-associated protein 2 isoform X1 [K03875]
* CR2 (101269842): complement receptor type 2 isoform X3 [K04012]
* MYC (101274490): myc proto-oncogene protein [K04377]
* FAS (101284022): tumor necrosis factor receptor superfamily member 6 isoform X5 [K04390]
* RAC1 (101274018): ras-related C3 botulinum toxin substrate 1 isoform X3 [K04392]
* CASP8 (101281780): caspase-8 isoform X1 [K04398; EC 3.4.22.61]
* CASP9 (101271677): caspase-9 isoform X1 [K04399; EC 3.4.22.62]
* GADD45G (101281489): growth arrest and DNA damage-inducible protein GADD45 gamma [K04402]
* GADD45A (101281934): growth arrest and DNA damage-inducible protein GADD45 alpha [K04402]
* GADD45B (101285919): growth arrest and DNA damage-inducible protein GADD45 beta isoform X1 [K04402]
* TAB1 (101282675): TGF-beta-activated kinase 1 and MAP3K7-binding protein 1 isoform X2 [K04403]
* TAB2 (101284365): TGF-beta-activated kinase 1 and MAP3K7-binding protein 2 [K04404]
* MAP3K7 (101283961): mitogen-activated protein kinase kinase kinase 7 isoform X1 [K04427; EC 2.7.11.25]
* MAP2K4 (101270607): dual specificity mitogen-activated protein kinase kinase 4 isoform X1 [K04430; EC 2.7.12.2]
* MAP2K7 (101288079): dual specificity mitogen-activated protein kinase kinase 7 isoform X3 [K04431; EC 2.7.12.2]
* MAP2K3 (101275666): dual specificity mitogen-activated protein kinase kinase 3 isoform X2 [K04432; EC 2.7.12.2]
* MAP2K6 (101280413): dual specificity mitogen-activated protein kinase kinase 6 isoform X1 [K04433; EC 2.7.12.2]
* MAPK10 (101277656): mitogen-activated protein kinase 10 isoform X4 [K04440; EC 2.7.11.24]
* MAPK8 (101281228): mitogen-activated protein kinase 8 isoform X2 [K04440; EC 2.7.11.24]
* MAPK9 (101287701): mitogen-activated protein kinase 9 isoform X5 [K04440; EC 2.7.11.24]
* MAPK13 (101269212): mitogen-activated protein kinase 13 isoform X7 [K04441; EC 2.7.11.24]
* MAPK14 (101269458): mitogen-activated protein kinase 14 isoform X1 [K04441; EC 2.7.11.24]
* 101287579: mitogen-activated protein kinase 12 isoform X6 [K04441; EC 2.7.11.24]
* 101287833: mitogen-activated protein kinase 11 isoform X5 [K04441; EC 2.7.11.24]
* JUN (101288913): transcription factor Jun [K04448]
* TP53 (101285670): cellular tumor antigen p53 isoform X2 [K04451]
* AKT2 (101272095): RAC-beta serine/threonine-protein kinase isoform X1 [K04456; EC 2.7.11.1]
* AKT1 (101273316): RAC-alpha serine/threonine-protein kinase isoform X2 [K04456; EC 2.7.11.1]
* AKT3 (101288103): RAC-gamma serine/threonine-protein kinase isoform X2 [K04456; EC 2.7.11.1]
* MAP3K14 (101270119): mitogen-activated protein kinase kinase kinase 14 isoform X1 [K04466; EC 2.7.11.25]
* CHUK (101281072): inhibitor of nuclear factor kappa-B kinase subunit alpha isoform X1 [K04467; EC 2.7.11.10]
* NFKB2 (101272432): nuclear factor NF-kappa-B p100 subunit isoform X1 [K04469]
* CCND1 (101273294): G1/S-specific cyclin-D1 isoform X2 [K04503]
* STAT3 (101281369): signal transducer and activator of transcription 3 isoform X1 [K04692]
* IRF9 (101272815): interferon regulatory factor 9 isoform X1 [K04693]
* BID (101277745): BH3-interacting domain death agonist isoform X1 [K04726]
* MYD88 (101278425): myeloid differentiation primary response protein MyD88 isoform X1 [K04729]
* IRAK1 (101280639): interleukin-1 receptor-associated kinase 1 isoform X2 [K04730; EC 2.7.11.1]
* IRAK4 (101283238): interleukin-1 receptor-associated kinase 4 isoform X1 [K04733; EC 2.7.11.1]
* NFKBIA (101289477): NF-kappa-B inhibitor alpha [K04734]
* RELA (101270342): transcription factor p65 isoform X1 [K04735]
* IFNAR1 (101284215): interferon alpha/beta receptor 1 [K05130]
* IFNAR2 (101283958): interferon alpha/beta receptor 2 isoform X1 [K05131]
* IL6 (101281783): LOW QUALITY PROTEIN: interleukin-6 [K05405]
* TBK1 (101290315): serine/threonine-protein kinase TBK1 [K05410; EC 2.7.11.10]
* IRF3 (101272168): interferon regulatory factor 3 [K05411]
* 101274041: interferon alpha-1-like [K05414]
* 101275016: interferon alpha-1-like [K05414]
* 101275275: interferon alpha-1-like [K05414]
* 101287367: interferon alpha-3-like [K05414]
* 125964698: interferon alpha-1-like [K05414]
* 125964699: interferon alpha-1-like [K05414]
* 125964701: interferon alpha-3-like [K05414]
* 125964702: interferon alpha-3-like [K05414]
* 125964703: interferon alpha-3-like [K05414]
* IFNB1 (101289058): interferon beta [K05415]
* TAP1 (101289708): antigen peptide transporter 1 [K05653; EC 7.4.2.14]
* TAP2 (101290371): antigen peptide transporter 2 [K05654; EC 7.4.2.14]
* ITGAL (101278885): integrin alpha-L isoform X1 [K05718]
* LYN (101280666): tyrosine-protein kinase Lyn isoform X2 [K05854; EC 2.7.10.2]
* SYK (101281971): tyrosine-protein kinase SYK isoform X1 [K05855; EC 2.7.10.2]
* PLCG2 (101285216): 1-phosphatidylinositol 4,5-bisphosphate phosphodiesterase gamma-2 [K05859; EC 3.1.4.11]
* NFKBIE (101277904): NF-kappa-B inhibitor epsilon [K05872]
* RBPJL (101271678): recombining binding protein suppressor of hairless-like protein [K06053]
* 101273691: recombining binding protein suppressor of hairless isoform X3 [K06053]
* HES1 (101288687): transcription factor HES-1 [K06054]
* SNW1 (101284706): SNW domain-containing protein 1 [K06063]
* 105747878: SNW domain-containing protein 1-like [K06063]
* NCOR2 (101287239): nuclear receptor corepressor 2 isoform X1 [K06065]
* CIRSR (101274814): corepressor interacting with RBPJ 1 [K06066]
* 117198211: LOW QUALITY PROTEIN: corepressor interacting with RBPJ 1-like [K06066]
* HDAC1 (101271170): histone deacetylase 1 isoform X2 [K06067; EC 3.5.1.98]
* HDAC2 (101277640): histone deacetylase 2 [K06067; EC 3.5.1.98]
* 101286776: LOW QUALITY PROTEIN: histone deacetylase 2-like [K06067; EC 3.5.1.98]
* CD44 (101274555): CD44 antigen isoform X20 [K06256]
* 101279567: T-cell surface glycoprotein CD3 delta chain [K06450]
* 101279986: T-cell surface glycoprotein CD3 epsilon chain [K06451]
* 101279311: T-cell surface glycoprotein CD3 gamma chain isoform X2 [K06452]
* CD247 (101281326): T-cell surface glycoprotein CD3 zeta chain [K06453]
* CD19 (101270864): B-lymphocyte antigen CD19 isoform X1 [K06465]
* ICAM1 (101276958): intercellular adhesion molecule 1 [K06490]
* CD58 (101283120): lymphocyte function-associated antigen 3 [K06492]
* RB1 (101272870): retinoblastoma-associated protein isoform X2 [K06618]
* E2F3 (101269392): transcription factor E2F3 isoform X1 [K06620]
* CDKN1B (101287264): cyclin-dependent kinase inhibitor 1B [K06624]
* CDKN1A (101288384): cyclin-dependent kinase inhibitor 1 [K06625]
* CCNE1 (101272657): G1/S-specific cyclin-E1 [K06626]
* CCNE2 (101285614): G1/S-specific cyclin-E2 isoform X1 [K06626]
* CCNA2 (101273081): cyclin-A2 [K06627]
* CCNA1 (101280179): cyclin-A1 isoform X1 [K06627]
* MDM2 (101286234): E3 ubiquitin-protein ligase Mdm2 isoform X1 [K06643; EC 2.3.2.27]
* 101271749: MHC class I antigen [K06751]
* 101276578: MHC class I antigen [K06751]
* 105748394: MHC class I antigen [K06751]
* 125965560: MHC class I antigen [K06751]
* 101275987: MHC class II antigen [K06752]
* 101276823: MHC class II antigen [K06752]
* 101277081: MHC class II antigen [K06752]
* 101287624: MHC class II antigen [K06752]
* 101287882: MHC class II antigen [K06752]
* 101288385: MHC class II antigen [K06752]
* 101289225: MHC class II antigen [K06752]
* IKBKB (101285763): inhibitor of nuclear factor kappa-B kinase subunit beta isoform X1 [K07209; EC 2.7.11.10]
* IKBKG (101272428): NF-kappa-B essential modulator isoform X1 [K07210]
* IKBKE (101273673): inhibitor of nuclear factor kappa-B kinase subunit epsilon isoform X4 [K07211; EC 2.7.11.10]
* BTK (101282522): tyrosine-protein kinase BTK isoform X2 [K07370; EC 2.7.10.2]
* BLNK (101286693): B-cell linker protein isoform X2 [K07371]
* VIM (101283435): vimentin [K07606]
* 101275177: beta-2-microglobulin [K08055]
* B2M (101278678): beta-2-microglobulin [K08055]
* 125963661: beta-2-microglobulin [K08055]
* PDIA3 (101282830): protein disulfide-isomerase A3 isoform X1 [K08056; EC 5.3.4.1]
* CALR (101279584): calreticulin [K08057]
* TAPBP (101284313): tapasin isoform X2 [K08058]
* 101272869: cytochrome c [K08738]
* 101275631: cytochrome c [K08738]
* 101283052: cytochrome c [K08738]
* 105747703: cytochrome c [K08738]
* 105747906: cytochrome c [K08738]
* 117203203: cytochrome c [K08738]
* RELB (101269793): transcription factor RelB [K09253]
* RUNX3 (101285416): runt-related transcription factor 3 [K09279]
* E2F2 (101286856): transcription factor E2F2 isoform X1 [K09389]
* IRF7 (101277458): interferon regulatory factor 7 isoform X1 [K09447]
* TRAF5 (101280074): TNF receptor-associated factor 5 isoform X1 [K09849]
* DDB2 (101270094): DNA damage-binding protein 2 [K10140]
* CCND2 (101274693): G1/S-specific cyclin-D2 [K10151]
* CCND3 (101274576): G1/S-specific cyclin-D3 isoform X1 [K10152]
* TLR2 (101276053): toll-like receptor 2 [K10159]
* NEDD4 (101271436): E3 ubiquitin-protein ligase NEDD4 isoform X1 [K10591; EC 2.3.2.26]
* SEM1 (105747790): 26S proteasome complex subunit SEM1 isoform X1 [K10881]
* 117198154: 26S proteasome complex subunit SEM1 [K10881]
* JAK1 (101275383): tyrosine-protein kinase JAK1 [K11217; EC 2.7.10.2]
* JAK3 (101283171): tyrosine-protein kinase JAK3 [K11218; EC 2.7.10.2]
* TYK2 (101278346): non-receptor tyrosine-protein kinase TYK2 isoform X2 [K11219; EC 2.7.10.2]
* STAT1 (101272458): signal transducer and activator of transcription 1-alpha/beta isoform X1 [K11220]
* STAT2 (101281591): signal transducer and activator of transcription 2 isoform X1 [K11221]
* SIN3A (101269812): paired amphipathic helix protein Sin3a isoform X1 [K11644]
* USP7 (101271260): ubiquitin carboxyl-terminal hydrolase 7 isoform X1 [K11838; EC 3.4.19.12]
* TNFAIP3 (101275303): tumor necrosis factor alpha-induced protein 3 [K11859; EC 3.4.19.12]
* ISG15 (101275176): ubiquitin-like protein ISG15 [K12159]
* RIGI (101277446): LOW QUALITY PROTEIN: antiviral innate immune response receptor RIG-I [K12646; EC 5.6.2.6]
* MAVS (101284556): mitochondrial antiviral-signaling protein isoform X4 [K12648]
* CXCL10 (101289273): C-X-C motif chemokine 10 [K12671]
* BAK1 (101281395): bcl-2 homologous antagonist/killer isoform X2 [K14021]
* OAS2 (101277868): LOW QUALITY PROTEIN: 2'-5'-oligoadenylate synthase 2 [K14216; EC 2.7.7.84]
* 101289192: 2'-5'-oligoadenylate synthase 1 isoform X2 [K14216; EC 2.7.7.84]
* EIF2AK2 (101270256): interferon-induced, double-stranded RNA-activated protein kinase isoform X1 [K16195; EC 2.7.11.1]
* BCL2L11 (101273293): bcl-2-like protein 11 isoform X1 [K16341]
* E2F1 (101275686): transcription factor E2F1 isoform X1 [K17454]
* SAP30 (101280510): histone deacetylase complex subunit SAP30 isoform X1 [K19202]
* SAP30L (101287334): histone deacetylase complex subunit SAP30L [K19202]
* TAPBPL (101279077): tapasin-related protein isoform X1 [K28445]
